Polypeptide chain elongation in Pseudobutyrivibrio ruminis

Class: Protein biosynthesis. Proteins placed by automatic annotation (unreviewed entries).

Other members. Genes: efp (SAMN02910377_02178, A0A1H7L0P0), efp (CSX00_12075, A0A2G3DT03)
